A KEGG organism pathway
Organism: Chitinophaga pendula (Prokaryotes > Bacteria > Bacteroidota > Chitinophaga)
Derived from the reference map by orthology, which does not show that the pathway is active here.
Only part of this genome's gene assignments is listed here.

Reactions:
- 1D-myo-Inositol 3-phosphate => myo-Inositol. 1D-myo-Inositol 3-phosphate + H2O <=> myo-Inositol + Orthophosphate (R01187, EC 3.1.3.25). Catalysed by myo-inositol-1(or 4)-monophosphatase: KTO58_22390.
- Inositol 1-phosphate => myo-Inositol. Inositol 1-phosphate + H2O <=> myo-Inositol + Orthophosphate (R01185, EC 3.1.3.25). Catalysed by myo-inositol-1(or 4)-monophosphatase: KTO58_22390.
- Glycerone phosphate => D-Glyceraldehyde 3-phosphate. D-Glyceraldehyde 3-phosphate <=> Glycerone phosphate (R01015, EC 5.3.1.1). Catalysed by triosephosphate isomerase (TIM): tpiA (KTO58_04295).
- myo-Inositol => D-Glucuronate. myo-Inositol + Oxygen <=> D-Glucuronate + H2O (R01184, EC 1.13.99.1). Catalysed by inositol oxygenase: KTO58_12540.
- myo-Inositol 4-phosphate => myo-Inositol. myo-Inositol 4-phosphate + H2O <=> myo-Inositol + Orthophosphate (R01186, EC 3.1.3.25). Catalysed by myo-inositol-1(or 4)-monophosphatase: KTO58_22390.

Name of this pathway: Inositol phosphate metabolism - Chitinophaga pendula
KEGG pathway chf00562
Class: Metabolism > Carbohydrate metabolism
